L-leucine biosynthesis in Azoarcus indigens

Class: Amino-acid biosynthesis. Proteins placed by automatic annotation (unreviewed entries).

Sub-pathway: L-leucine from 3-methyl-2-oxobutanoate
Step 1 of 4: 2-isopropylmalate synthase (EC 2.3.3.13). Genes: leuA (C7389_11956, A0A4R6DR93), leuA (C7389_106160, A0A4R6E3T5)
  3-methyl-2-oxobutanoate + acetyl-CoA + H2O = (2S)-2-isopropylmalate + CoA + H(+) [RHEA:21524]
Step 2 of 4: 3-isopropylmalate dehydratase (EC 4.2.1.33). Genes: leuC (C7389_112138, A0A4R6DVT2), leuD (C7389_112137, A0A4V3BM59)
  (2R,3S)-3-isopropylmalate = (2S)-2-isopropylmalate [RHEA:32287]
Step 3 of 4: 3-isopropylmalate dehydrogenase (EC 1.1.1.85). Genes: leuB (C7389_112136, A0A4R6DVM8)
  (2R,3S)-3-isopropylmalate + NAD(+) = 4-methyl-2-oxopentanoate + CO2 + NADH [RHEA:32271]
Step 4 of 4: branched-chain-amino-acid transaminase (EC 2.6.1.42). Genes: ilvE (C7389_12543, A0A4R6DP89)
  L-leucine + 2-oxoglutarate = 4-methyl-2-oxopentanoate + L-glutamate [RHEA:18321]
  L-isoleucine + 2-oxoglutarate = (S)-3-methyl-2-oxopentanoate + L-glutamate [RHEA:24801]
  L-valine + 2-oxoglutarate = 3-methyl-2-oxobutanoate + L-glutamate [RHEA:24813]
Step 4 of 4: branched-chain-amino-acid transaminase (EC 2.6.1.42). Genes: ilvE (C7389_11026, A0A4R6DYG0)
  L-leucine + 2-oxoglutarate = 4-methyl-2-oxopentanoate + L-glutamate [RHEA:18321]
  L-valine + 2-oxoglutarate = 3-methyl-2-oxobutanoate + L-glutamate [RHEA:24813]
  L-isoleucine + 2-oxoglutarate = (S)-3-methyl-2-oxopentanoate + L-glutamate [RHEA:24801]
